MapMan bin: Cell cycle organisation > mitosis and meiosis > meiotic recombination > meiotic double strand break initiation > accessory protein (PRD2/MEI4)
Species: Eucalyptus grandis
Database: MapMan bin assignment (PLAZA 5.0)
Identifier: 13.3.5.2.3
Parent bin: Cell cycle organisation > mitosis and meiosis > meiotic recombination > meiotic double strand break initiation

Genes assigned to this bin (1):
- LOC104439719 (protein MULTIPOLAR SPINDLE 1)
